Glycogen biosynthesis in Tabrizicola piscis

Class: Glycan biosynthesis. Proteins placed by automatic annotation (unreviewed entries).

Member: glucose-1-phosphate adenylyltransferase (EC 2.7.7.27). Genes: glgC (EI545_00520, A0A3S8U1I6)
  alpha-D-glucose 1-phosphate + ATP + H(+) = ADP-alpha-D-glucose + diphosphate [RHEA:12120]
Member: starch synthase (EC 2.4.1.21). Genes: glgA (EI545_00515, A0A3S8UBM7)
  [(1->4)-alpha-D-glucosyl](n) + ADP-alpha-D-glucose = [(1->4)-alpha-D-glucosyl](n+1) + ADP + H(+) [RHEA:18189]
Other members. Genes: glgB (EI545_00525, A0A3S8U1J7)
